Entner-Doudoroff pathway in Paraburkholderia panacisoli

Class: Carbohydrate metabolism. Proteins placed by automatic annotation (unreviewed entries).

Member: phosphogluconate dehydratase (EC 4.2.1.12). Genes: edd (FVF58_29840, A0A5B0GPX9)
  6-phospho-D-gluconate = 2-dehydro-3-deoxy-6-phospho-D-gluconate + H2O [RHEA:17277]
